Organism: Parvimonas micra KCOM 1535 ChDC B708, genome GCF_000800295.1 (Tissierellia); 3 of 5 orthologous groups of one pathway present.

- DeoD, Purine-nucleoside phosphorylase (COG0813; EC 2.4.2.1): NW74_RS05950 (WP_004832995.1, 232 aa)
- Apt, Adenine/guanine phosphoribosyltransferases (COG0503; EC 2.4.2.7): NW74_RS05430 (WP_004833100.1, 172 aa)
- HptA, Hypoxanthine-guanine phosphoribosyltransferase (COG0634; EC 2.4.2.8): NW74_RS04175 (WP_004833313.1, 173 aa), NW74_RS05410 (WP_004833104.1, 186 aa)
Not found in this genome: XapA (COG0005), Hpt1 (COG2236)

Pathway or system: Purine salvage.
